Reactions with no subsystem in Nitritalea halalkaliphila LW7
Subsystem of EMBL GEMs Nitritalea halalkaliphila LW7, a genome-scale metabolic model of Nitritalea halalkaliphila LW7. It holds 12 reactions and 6 genes.

1. L-alanine dehydrogenase (ALAD_syn), EC 1.4.1.1
   H+ + NADH + Ammonium + Pyruvate => L-Alanine + H2O + NAD+  (cytosol)
   Genes: WP_009055637.1

2. Biomass reaction (Growth)
   0.000215957 10-Formyltetrahydrofolate + 0.497466 L-Alanine + 0.000215957 S-Adenosyl-L-methionine + 0.286451 L-Arginine + 0.233442 L-Asparagine + 0.233442 L-Aspartate + 52.4155 ATP + 0.00504062 Calcium + 0.00504062 Chloride + 0.000557809 CoA + 9.68419e-05 Co2+ + 0.129292 CTP + 0.000686609 Cu2+ + 0.0886878 L-Cysteine + 0.0253397 DATP + 0.0261638 DCTP + 0.0261638 DGTP + 0.0253397 DTTP + 0.000215957 FAD + 0.00650293 Fe2+ + 0.00756142 Fe3+ + 0.254849 L-Glutamine + 0.254849 L-Glutamate + 0.59329 Glycine + 0.208303 GTP + 47.0666 H2O + 0.0917461 L-Histidine + 0.281354 L-Isoleucine + 0.189029 Potassium + 0.436303 L-Leucine + 0.332324 L-Lysine + 0.148832 L-Methionine + 0.00840103 Magnesium + 0.000215957 5,10-Methylenetetrahydrofolate + 0.000669178 Mn2+ + 9.68419e-05 Menaquinol 8 + 0.00177318 NAD+ + 0.000432883 NADP+ + 0.179414 L-Phenylalanine + 0.214074 L-Proline + 0.000215957 Pyridoxal 5'-phosphate + 0.000215957 Riboflavin + 0.208977 L-Serine + 0.004201 Sulfate + 0.000215957 5,6,7,8-Tetrahydrofolate + 0.000215957 Thiamine diphosphate + 0.245675 L-Threonine + 0.0550478 L-Tryptophan + 0.133541 L-Tyrosine + 0.0968419 Undecaprenyl-diphospho-N-acetylmuramoyl-(N-acetylglucosamine)-L-ala-D-glu-meso-2,6-diaminopimeloyl-D-ala-D-ala + 0.139553 UTP + 0.409798 L-Valine + 0.000330231 Zinc => 52.2462 ADP + 52.2462 H+ + 52.242 Phosphate + 0.749462 Diphosphate  (cytosol)

3. Cystathionine b synthase (CYSTS_2)
   L-Homocysteine + L-Serine => H2O + L Cystathionine  (cytosol)

4. Cystathionine g lyase (CYSTGL_1)
   H2O + L Cystathionine => 2-Oxobutanoate + L-Cysteine + Ammonium  (cytosol)
   Genes: WP_009053263.1

5. Glutathione peroxidase (GTHPe_1)
   Oxidized glutathione + 2 H2O <=> 2 Reduced glutathione + Hydrogen peroxide  (extracellular space)
   Genes: WP_009053576.1

6. 3 hydroxyacyl CoA dehydrogenase  acetoacetyl CoA (HACD1_2)
   Acetoacetyl-CoA + H+ + NADH <=> NAD+ + S 3 Hydroxybutyryl CoA  (cytosol)
   Genes: WP_009054285.1 or WP_040670233.1

7. 3 hydroxyacyl CoA dehydratase  3 hydroxybutanoyl CoA (ECOAH1_2)
   S 3 Hydroxybutyryl CoA <=> Crotonoyl-CoA + H2O  (cytosol)

8. Hydroxymethylglutaryl CoA synthase (ir) (HMGCOASi), EC 2.3.3.10
   Acetoacetyl-CoA + Acetyl-CoA + H2O => CoA + H+ + Hydroxymethylglutaryl CoA  (cytosol)

9. IMP cyclohydrolase (ICH), EC 3.5.4.10
   5-Formamido-1-(5-phospho-D-ribosyl)imidazole-4-carboxamide => H2O + IMP  (cytosol)

10. Phosphoglycerate kinase (PGK_1)
   3-Phospho-D-glyceroyl phosphate + ADP <=> 3-Phospho-D-glycerate + ATP  (cytosol)
   Genes: WP_009056493.1

11. Cysteine transaminase irreversible (CYSTAi), EC 2.6.1.3
   L-Glutamate + Mercaptopyruvate => 2-Oxoglutarate + L-Cysteine  (cytosol)

12. LL-diaminopimelate aminotransferase (DAPNH4T), EC 2.6.1.83
   LL-2,6-Diaminoheptanedioate + 2-Oxoglutarate => L-Glutamate + H+ + H2O + 2,3,4,5-Tetrahydrodipicolinate  (cytosol)

Genes: WP_009055637.1, WP_009053263.1, WP_009053576.1, WP_009054285.1, WP_040670233.1, WP_009056493.1